Oxidative phosphorylation in Paracidovorax konjaci

Class: Energy metabolism. Proteins placed by automatic annotation (unreviewed entries).

Member: cytochrome-c oxidase (EC 7.1.1.9). Genes: SAMN04489710_102231 (A0A1I1SI14), SAMN04489710_11143 (A0A1I1WVH1)
  4 Fe(II)-[cytochrome c] + O2 + 8 H(+)(in) = 4 Fe(III)-[cytochrome c] + 2 H2O + 4 H(+)(out) [RHEA:11436]
Other members. Genes: SAMN04489710_11140 (A0A1I1WVB1)
